EMBL GEMs Nocardiopsis xinjiangensis YIM 90004: Cell Envelope Biosynthesis
Organism: Nocardiopsis xinjiangensis YIM 90004
104 reactions and 41 genes.
The model file names no subsystems; reactions are grouped by the subsystem or pathway that their identifiers have in BiGG, VMH, KEGG or MetaCyc, so a group may be only a fragment of its pathway.

- Acetoacetyl-ACP + H+ + NADPH ⇌ (3R)-3-Hydroxyacyl-[acyl-carrier protein] + NADP+ in the cytosol. 3-oxoacyl-[acyl-carrier-protein] reductase (n-C4:0) (EC 1.1.1.100), encoded by WP_017607446.1 or WP_017609611.1 or WP_017609951.1 or WP_017611218.1.
- (3R)-3-Hydroxyacyl-[acyl-carrier protein] → But-2-enoyl-[acyl-carrier protein] + H2O in the cytosol. 3-hydroxyacyl-[acyl-carrier-protein] dehydratase (n-C4:0) (EC 4.2.1.58), no gene assigned.
- But-2-enoyl-[acyl-carrier protein] + H+ + NADPH → Butyryl-ACP (n-C4:0ACP) + NADP+ in the cytosol. Enoyl-[acyl-carrier-protein] reductase (NADPH) (n-C4:0) (EC 2.3.1.86), no gene assigned.
- Butyryl-ACP (n-C4:0ACP) + H+ + Malonyl-[acyl-carrier protein] → 3-Oxohexanoyl-[acyl-carrier protein] + Acyl carrier protein + CO2 in the cytosol. 3-oxoacyl-[acyl-carrier-protein] synthase (n-C6:0) (EC 2.3.1.86), encoded by WP_017610561.1.
- 3-Oxohexanoyl-[acyl-carrier protein] + H+ + NADPH ⇌ (R)-3-Hydroxyhexanoyl-[acyl-carrier protein] + NADP+ in the cytosol. 3-oxoacyl-[acyl-carrier-protein] reductase (n-C6:0) (EC 2.3.1.86), encoded by WP_017607446.1 or WP_017609611.1 or WP_017609951.1 or WP_017611218.1.
- (R)-3-Hydroxyhexanoyl-[acyl-carrier protein] → H2O + Trans-Hex-2-enoyl-[acyl-carrier protein] in the cytosol. 3-hydroxyacyl-[acyl-carrier-protein] dehydratase (n-C6:0) (EC 4.2.1.59), no gene assigned.
- H+ + NADH + Trans-Hex-2-enoyl-[acyl-carrier protein] → Hexanoyl-ACP (n-C6:0ACP) + NAD+ in the cytosol. Enoyl-[acyl-carrier-protein] reductase (NADH) (n-C6:0) (EC 2.3.1.-), no gene assigned.
- H+ + Hexanoyl-ACP (n-C6:0ACP) + Malonyl-[acyl-carrier protein] → 3-Oxooctanoyl-[acyl-carrier protein] + Acyl carrier protein + CO2 in the cytosol. 3-oxoacyl-[acyl-carrier-protein] synthase (n-C8:0) (EC 2.3.1.86), encoded by WP_017610561.1.
- 3-Oxooctanoyl-[acyl-carrier protein] + H+ + NADPH ⇌ (R)-3-Hydroxyoctanoyl-[acyl-carrier protein] + NADP+ in the cytosol. 3-oxoacyl-[acyl-carrier-protein] reductase (n-C8:0) (EC 2.3.1.86), encoded by WP_017607446.1 or WP_017609611.1 or WP_017609951.1 or WP_017611218.1.
- Acyl carrier protein + ATP + Tetradecanoate (n-C14:0) → AMP + Myristoyl-ACP (n-C14:0ACP) + Diphosphate in the cytosol. Acyl-[acyl-carrier-protein] synthetase (n-C14:0) (EC 6.2.1.20), encoded by WP_083917949.1.
- H+ + Malonyl-[acyl-carrier protein] + Myristoyl-ACP (n-C14:0ACP) → 3-Oxohexadecanoyl-[acyl-carrier protein] + Acyl carrier protein + CO2 in the cytosol. 3-oxoacyl-[acyl-carrier-protein] synthase (n-C16:0) (EC 2.3.1.86), encoded by WP_017610561.1.
- 3-Oxohexadecanoyl-[acyl-carrier protein] + H+ + NADPH ⇌ R-3-hydroxypalmitoyl-[acyl-carrier protein] + NADP+ in the cytosol. 3-oxoacyl-[acyl-carrier-protein] reductase (n-C16:0) (EC 2.3.1.86), encoded by WP_017607446.1 or WP_017609611.1 or WP_017609951.1 or WP_017611218.1.
- R-3-hydroxypalmitoyl-[acyl-carrier protein] → H2O + Trans-Hexadec-2-enoyl-[acyl-carrier protein] in the cytosol. 3-hydroxyacyl-[acyl-carrier-protein] dehydratase (n-C16:0) (EC 4.2.1.59), no gene assigned.
- H+ + NADPH + Trans-Hexadec-2-enoyl-[acyl-carrier protein] → NADP+ + Palmitoyl-ACP (n-C16:0ACP) in the cytosol. Enoyl-[acyl-carrier-protein] reductase (NADPH) (n-C16:0) (EC 1.3.1.10), no gene assigned.
- H+ + Malonyl-[acyl-carrier protein] + Palmitoyl-ACP (n-C16:0ACP) → 3-Oxooctadecanoyl-[acyl-carrier protein] + Acyl carrier protein + CO2 in the cytosol. 3-oxoacyl-[acyl-carrier-protein] synthase (n-C18:0) (EC 2.3.1.41), encoded by WP_017610561.1.
- 3-Oxooctadecanoyl-[acyl-carrier protein] + H+ + NADPH ⇌ (R)-3-Hydroxyoctadecanoyl-[acyl-carrier protein] + NADP+ in the cytosol. 3-oxoacyl-[acyl-carrier-protein] reductase (n-C18:0) (EC 1.1.1.100), encoded by WP_017607446.1 or WP_017609611.1 or WP_017609951.1 or WP_017611218.1.
- (R)-3-Hydroxyoctadecanoyl-[acyl-carrier protein] → H2O + Trans-octadec-2-enoyl-[acyl-carrier protein] in the cytosol. 3-hydroxyacyl-[acyl-carrier-protein] dehydratase (n-C18:0) (EC 4.2.1.61), no gene assigned.
- H+ + NADPH + Trans-octadec-2-enoyl-[acyl-carrier protein] → NADP+ + Octadecanoyl-ACP (n-C18:0ACP) in the cytosol. Enoyl-[acyl-carrier-protein] reductase (NADPH) (n-C18:0) (EC 1.3.1.10), no gene assigned.
- Acyl carrier protein + ATP + Tetradecenoate (n-C14:1) → AMP + Diphosphate + Cis-tetradec-7-enoyl-[acyl-carrier protein] (n-C14:1) in the cytosol. Acyl-[acyl-carrier-protein] synthetase  (n-C14:1) (EC 6.2.1.20), encoded by WP_083917949.1.
- H+ + Malonyl-[acyl-carrier protein] + Cis-tetradec-7-enoyl-[acyl-carrier protein] (n-C14:1) → 3-oxo-cis-palm-9-eoyl-[acyl-carrier protein] + Acyl carrier protein + CO2 in the cytosol. 3-oxoacyl-[acyl-carrier-protein] synthase (n-C16:1) (EC 2.3.1.41), encoded by WP_017610561.1.
- 3-oxo-cis-palm-9-eoyl-[acyl-carrier protein] + H+ + NADPH → (R)-3-hydroxy-cis-palm-9-eoyl-[acyl-carrier protein] + NADP+ in the cytosol. 3-oxoacyl-[acyl-carrier-protein] reductase (n-C16:1) (EC 1.1.1.100), encoded by WP_017607446.1 or WP_017609611.1 or WP_017609951.1 or WP_017611218.1.
- (R)-3-hydroxy-cis-palm-9-eoyl-[acyl-carrier protein] → H2O + Trans-3-cis-9-palmitoleoyl-[acyl-carrier protein] in the cytosol. 3-hydroxyacyl-[acyl-carrier-protein] dehydratase (n-C16:1) (EC 4.2.1.61), no gene assigned.
- H+ + NADPH + Trans-3-cis-9-palmitoleoyl-[acyl-carrier protein] → Cis-hexadec-9-enoyl-[acyl-carrier protein] (n-C16:1) + NADP+ in the cytosol. Enoyl-[acyl-carrier-protein] reductase (NADPH) (n-C16:1) (EC 1.3.1.10), no gene assigned.
- H+ + Cis-hexadec-9-enoyl-[acyl-carrier protein] (n-C16:1) + Malonyl-[acyl-carrier protein] → 3-oxo-cis-vacc-11-enoyl-[acyl-carrier protein] + Acyl carrier protein + CO2 in the cytosol. 3-oxoacyl-[acyl-carrier-protein] synthase (n-C18:1) (EC 2.3.1.179), encoded by WP_017610561.1.
- 3-oxo-cis-vacc-11-enoyl-[acyl-carrier protein] + H+ + NADPH → (R)-3-hydroxy-cis-vacc-11-enoyl-[acyl-carrier protein] + NADP+ in the cytosol. 3-oxoacyl-[acyl-carrier-protein] reductase (n-C18:1) (EC 1.1.1.100), encoded by WP_017607446.1 or WP_017609611.1 or WP_017609951.1 or WP_017611218.1.
- (R)-3-hydroxy-cis-vacc-11-enoyl-[acyl-carrier protein] → H2O + Trans-3-cis-11-vacceoyl-[acyl-carrier protein] in the cytosol. 3-hydroxyacyl-[acyl-carrier-protein] dehydratase (n-C18:1) (EC 4.2.1.61), no gene assigned.
- H+ + NADPH + Trans-3-cis-11-vacceoyl-[acyl-carrier protein] → NADP+ + Cis-octadec-11-enoyl-[acyl-carrier protein] (n-C18:1) in the cytosol. Enoyl-[acyl-carrier-protein] reductase (NADPH) (n-C18:1) (EC 1.3.1.10), no gene assigned.
- Acyl carrier protein + ATP + Hexadecanoate (n-C16:0) → AMP + Palmitoyl-ACP (n-C16:0ACP) + Diphosphate in the cytosol. Acyl-[acyl-carrier-protein] synthetase  (n-C16:0) (EC 6.2.1.20), encoded by WP_083917949.1.
- Acyl carrier protein + ATP + Hexadecenoate (n-C16:1) → AMP + Cis-hexadec-9-enoyl-[acyl-carrier protein] (n-C16:1) + Diphosphate in the cytosol. Acyl-[acyl-carrier-protein] synthetase  (n-C16:1), encoded by WP_083917949.1.
- Acyl carrier protein + ATP + Octadecenoate (n-C18:1) → AMP + Cis-octadec-11-enoyl-[acyl-carrier protein] (n-C18:1) + Diphosphate in the cytosol. Acyl-[acyl-carrier-protein] synthetase  (n-C18:1), encoded by WP_083917949.1.
- Acyl carrier protein + ATP + Octadecanoate (n-C18:0) → AMP + Octadecanoyl-ACP (n-C18:0ACP) + Diphosphate in the cytosol. Acyl-[acyl-carrier-protein] synthetase  (n-C18:0) (EC 6.2.1.20), encoded by WP_083917949.1.
- Acyl carrier protein + ATP + Dodecanoate (n-C12:0) → AMP + Dodecanoyl-ACP (n-C12:0ACP) + Diphosphate in the cytosol. Acyl-[acyl-carrier-protein] synthetase  (n-C12:0) (EC 6.2.1.), encoded by WP_083917949.1.
- Dodecanoyl-ACP (n-C12:0ACP) + H+ + Malonyl-[acyl-carrier protein] → 3-Oxotetradecanoyl-[acyl-carrier protein] + Acyl carrier protein + CO2 in the cytosol. 3-oxoacyl-[acyl-carrier-protein] synthase (n-C14:0) (EC 2.3.1.86), encoded by WP_017610561.1.
- 3-Oxotetradecanoyl-[acyl-carrier protein] + H+ + NADPH ⇌ (R)-3-Hydroxytetradecanoyl-[acyl-carrier protein] + NADP+ in the cytosol. 3-oxoacyl-[acyl-carrier-protein] reductase (n-C14:0) (EC 2.3.1.86), encoded by WP_017607446.1 or WP_017609611.1 or WP_017609951.1 or WP_017611218.1.
- Acyl carrier protein + ATP + Decanoate (n-C10:0) → AMP + Decanoyl-ACP (n-C10:0ACP) + Diphosphate in the cytosol. Acyl-[acyl-carrier-protein] synthetase  (n-C10:0) (EC 6.2.1.20), encoded by WP_083917949.1.
- Decanoyl-ACP (n-C10:0ACP) + H+ + Malonyl-[acyl-carrier protein] → 3-Oxododecanoyl-[acyl-carrier protein] + Acyl carrier protein + CO2 in the cytosol. 3-oxoacyl-[acyl-carrier-protein] synthase (n-C12:0) (EC 2.3.1.86), encoded by WP_017610561.1.
- 3-Oxododecanoyl-[acyl-carrier protein] + H+ + NADPH ⇌ (R)-3-Hydroxydodecanoyl-[acyl-carrier protein] + NADP+ in the cytosol. 3-oxoacyl-[acyl-carrier-protein] reductase (n-C12:0) (EC 2.3.1.86), encoded by WP_017607446.1 or WP_017609611.1 or WP_017609951.1 or WP_017611218.1.
- Acyl carrier protein + ATP + Octanoate (n-C8:0) → AMP + Octanoyl-ACP (n-C8:0ACP) + Diphosphate in the cytosol. Acyl-[acyl-carrier-protein] synthetase  (n-C8:0) (EC 6.2.1.), encoded by WP_083917949.1.
- H+ + Malonyl-[acyl-carrier protein] + Octanoyl-ACP (n-C8:0ACP) → 3-Oxodecanoyl-[acyl-carrier protein] + Acyl carrier protein + CO2 in the cytosol. 3-oxoacyl-[acyl-carrier-protein] synthase (n-C10:0) (EC 2.3.1.86), encoded by WP_017610561.1.
- 3-Oxodecanoyl-[acyl-carrier protein] + H+ + NADPH ⇌ (R)-3-Hydroxydecanoyl-[acyl-carrier protein] + NADP+ in the cytosol. 3-oxoacyl-[acyl-carrier-protein] reductase (n-C10:0) (EC 2.3.1.86), encoded by WP_017607446.1 or WP_017609611.1 or WP_017609951.1 or WP_017611218.1.
- (R)-3-Hydroxydecanoyl-[acyl-carrier protein] → H2O + Trans-Dec-2-enoyl-[acyl-carrier protein] in the cytosol. 3-hydroxyacyl-[acyl-carrier-protein] dehydratase (n-C10:0) (EC 4.2.1.59), no gene assigned.
- Trans-Dec-2-enoyl-[acyl-carrier protein] ⇌ Cis-dec-3-enoyl-[acyl-carrier protein] (n-C10:1) in the cytosol. Trans-2-decenoyl-ACP isomerase, no gene assigned.
- Cis-dec-3-enoyl-[acyl-carrier protein] (n-C10:1) + H+ + Malonyl-[acyl-carrier protein] → 3-oxo-cis-dodec-5-enoyl-[acyl-carrier protein] + Acyl carrier protein + CO2 in the cytosol. 3-oxoacyl-[acyl-carrier-protein] synthase (n-C12:1) (EC 2.3.1.41), encoded by WP_017610561.1.
- 3-oxo-cis-dodec-5-enoyl-[acyl-carrier protein] + H+ + NADPH → (R)-3-hydroxy-cis-dodec-5-enoyl-[acyl-carrier protein] + NADP+ in the cytosol. 3-oxoacyl-[acyl-carrier-protein] reductase (n-C12:1) (EC 1.1.1.100), encoded by WP_017607446.1 or WP_017609611.1 or WP_017609951.1 or WP_017611218.1.
- (R)-3-hydroxy-cis-dodec-5-enoyl-[acyl-carrier protein] → H2O + Trans-3-cis-5-dodecenoyl-[acyl-carrier protein] in the cytosol. 3-hydroxyacyl-[acyl-carrier-protein] dehydratase (n-C12:1) (EC 4.2.1.61), no gene assigned.
- H+ + NADPH + Trans-3-cis-5-dodecenoyl-[acyl-carrier protein] → Cis-dodec-5-enoyl-[acyl-carrier protein] (n-C12:1) + NADP+ in the cytosol. Enoyl-[acyl-carrier-protein] reductase (NADPH) (n-C12:1) (EC 1.3.1.10), no gene assigned.
- Cis-dodec-5-enoyl-[acyl-carrier protein] (n-C12:1) + H+ + Malonyl-[acyl-carrier protein] → 3-oxo-cis-myristol-7-eoyl-[acyl-carrier protein] + Acyl carrier protein + CO2 in the cytosol. 3-oxoacyl-[acyl-carrier-protein] synthase (n-C14:1) (EC 2.3.1.41), encoded by WP_017610561.1.
- 3-oxo-cis-myristol-7-eoyl-[acyl-carrier protein] + H+ + NADPH → (R)-3-hydroxy-cis-myristol-7-eoyl-[acyl-carrier protein] + NADP+ in the cytosol. 3-oxoacyl-[acyl-carrier-protein] reductase (n-C14:1) (EC 1.1.1.100), encoded by WP_017607446.1 or WP_017609611.1 or WP_017609951.1 or WP_017611218.1.
- (R)-3-hydroxy-cis-myristol-7-eoyl-[acyl-carrier protein] → H2O + Trans-3-cis-7-myristoleoyl-[acyl-carrier protein] in the cytosol. 3-hydroxyacyl-[acyl-carrier-protein] dehydratase (n-C14:1) (EC 4.2.1.61), no gene assigned.
- H+ + NADPH + Trans-3-cis-7-myristoleoyl-[acyl-carrier protein] → NADP+ + Cis-tetradec-7-enoyl-[acyl-carrier protein] (n-C14:1) in the cytosol. Enoyl-[acyl-carrier-protein] reductase (NADPH) (n-C14:1) (EC 1.3.1.10), no gene assigned.
- 2 D-Alanine + ATP ⇌ ADP + D-Alanyl-D-alanine + H+ + Phosphate in the cytosol. D-alanine-D-alanine ligase (reversible) (EC 6.3.2.4), encoded by WP_017611369.1 or WP_026126579.1.
- D-Alanyl-D-alanine + ATP + UDP-N-acetylmuramoyl-L-alanyl-D-gamma-glutamyl-meso-2,6-diaminopimelate → ADP + H+ + Phosphate + UDP-N-acetylmuramoyl-L-alanyl-D-glutamyl-meso-2,6-diaminopimeloyl-D-alanyl-D-alanine in the cytosol. UDP-N-acetylmuramoyl-L-alanyl-D-glutamyl-meso-2,6-diaminopimeloyl-D-alanyl-D-alanine synthetase (EC 6.3.2.10), encoded by WP_017608043.1.
- Undecaprenyl phosphate + UDP-N-acetylmuramoyl-L-alanyl-D-glutamyl-meso-2,6-diaminopimeloyl-D-alanyl-D-alanine → Undecaprenyl-diphospho-N-acetylmuramoyl-L-alanyl-D-glutamyl-meso-2,6-diaminopimeloyl-D-alanyl-D-alanine + UMP in the cytosol. Phospho-N-acetylmuramoyl-pentapeptide-transferase (meso-2,6-diaminopimelate) (EC 2.7.8.13), encoded by WP_017608042.1.
- UDP-N-acetyl-D-glucosamine + Undecaprenyl-diphospho-N-acetylmuramoyl-L-alanyl-D-glutamyl-meso-2,6-diaminopimeloyl-D-alanyl-D-alanine → H+ + Undecaprenyl-diphospho-N-acetylmuramoyl-(N-acetylglucosamine)-L-ala-D-glu-meso-2,6-diaminopimeloyl-D-ala-D-ala + UDP in the cytosol. UDP-N-acetylglucosamine-N-acetylmuramyl-(pentapeptide)pyrophosphoryl-undecaprenol N-acetylglucosamine transferase (EC 2.4.1.227), encoded by WP_017607426.1 or WP_017608039.1.
- ATP [cytosol] + CoA [cytosol] + Decanoate (n-C10:0) [periplasm] + H+ [periplasm] → AMP [cytosol] + Decanoyl-CoA (n-C10:0CoA) [cytosol] + H+ [cytosol] + Diphosphate [cytosol]. Fatty-acid-CoA ligase (decanoate transport via vectoral Co-A coupling), encoded by WP_017607202.1 or WP_017607758.1 or WP_017609008.1 or WP_017611063.1 or WP_017611291.1.
- Decanoyl-CoA (n-C10:0CoA) + H2O → CoA + Decanoate (n-C10:0) + H+ in the cytosol. Fatty-acid-CoA thioesterase (decanoate) (EC 3.1.2.2), encoded by WP_017608269.1.
- ATP [cytosol] + CoA [cytosol] + Dodecanoate (n-C12:0) [periplasm] + H+ [periplasm] → AMP [cytosol] + Dodecanoyl-CoA (n-C12:0CoA) [cytosol] + H+ [cytosol] + Diphosphate [cytosol]. Fatty-acid-CoA ligase (dodecanoate transport via vectoral Co-A coupling), encoded by WP_017607202.1 or WP_017607758.1 or WP_017609008.1 or WP_017611063.1 or WP_017611291.1.
- Dodecanoyl-CoA (n-C12:0CoA) + H2O → CoA + Dodecanoate (n-C12:0) + H+ in the cytosol. Fatty-acid-CoA thioesterase (dodecanoate) (EC 3.1.2.2), encoded by WP_017608269.1.
- ATP [cytosol] + CoA [cytosol] + H+ [periplasm] + Tetradecanoate (n-C14:0) [periplasm] → AMP [cytosol] + H+ [cytosol] + Diphosphate [cytosol] + Tetradecanoyl-CoA (n-C14:0CoA) [cytosol]. Fatty-acid-CoA ligase (tetradecanoate transport via vectoral Co-A coupling), encoded by WP_017607202.1 or WP_017607758.1 or WP_017609008.1 or WP_017611063.1 or WP_017611291.1.
- H2O + Tetradecanoyl-CoA (n-C14:0CoA) → CoA + H+ + Tetradecanoate (n-C14:0) in the cytosol. Fatty-acid-CoA thioesterase (tetradecanoate) (EC 3.1.2.2), encoded by WP_017608269.1.
- ATP [cytosol] + CoA [cytosol] + H+ [periplasm] + Tetradecenoate (n-C14:1) [periplasm] → AMP [cytosol] + H+ [cytosol] + Diphosphate [cytosol] + Tetradecenoyl-CoA (n-C14:1CoA) [cytosol]. Fatty-acid-CoA ligase (tetradecenoate transport via vectoral Co-A coupling), encoded by WP_017607202.1 or WP_017609008.1 or WP_017611063.1 or WP_017611291.1.
- H2O + Tetradecenoyl-CoA (n-C14:1CoA) → CoA + H+ + Tetradecenoate (n-C14:1) in the cytosol. Fatty-acid-CoA thioesterase (tetradecenoate), encoded by WP_017608269.1.
- ATP [cytosol] + CoA [cytosol] + H+ [periplasm] + Hexadecanoate (n-C16:0) [periplasm] → AMP [cytosol] + H+ [cytosol] + Palmitoyl-CoA (n-C16:0CoA) [cytosol] + Diphosphate [cytosol]. Fatty-acid-CoA ligase (hexadecanoate transport via vectoral Co-A coupling), encoded by WP_017607202.1 or WP_017607758.1 or WP_017609008.1 or WP_017611063.1 or WP_017611291.1.
- H2O + Palmitoyl-CoA (n-C16:0CoA) → CoA + H+ + Hexadecanoate (n-C16:0) in the cytosol. Fatty-acid-CoA thioesterase (hexadecanoate) (EC 3.1.2.22), encoded by WP_017608269.1.
- ATP [cytosol] + CoA [cytosol] + H+ [periplasm] + Hexadecenoate (n-C16:1) [periplasm] → AMP [cytosol] + H+ [cytosol] + Hexadecenoyl-CoA (n-C16:1CoA) [cytosol] + Diphosphate [cytosol]. Fatty-acid-CoA ligase (hexadecenoate transport via vectoral Co-A coupling), encoded by WP_017607202.1 or WP_017609008.1 or WP_017611063.1 or WP_017611291.1.
- H2O + Hexadecenoyl-CoA (n-C16:1CoA) → CoA + H+ + Hexadecenoate (n-C16:1) in the cytosol. Fatty-acid-CoA thioesterase (hexadecenoate), encoded by WP_017608269.1.
- ATP [cytosol] + CoA [cytosol] + H+ [periplasm] + Octadecanoate (n-C18:0) [periplasm] → AMP [cytosol] + H+ [cytosol] + Diphosphate [cytosol] + Stearoyl-CoA (n-C18:0CoA) [cytosol]. Fatty-acid-CoA ligase (octadecanoate transport via vectoral Co-A coupling), encoded by WP_017607202.1 or WP_017609008.1 or WP_017611063.1 or WP_017611291.1.
- H2O + Stearoyl-CoA (n-C18:0CoA) → CoA + H+ + Octadecanoate (n-C18:0) in the cytosol. Fatty-acid-CoA thioesterase (octadecanoate) (EC 3.1.2.2), encoded by WP_017608269.1.
- ATP [cytosol] + CoA [cytosol] + H+ [periplasm] + Octadecenoate (n-C18:1) [periplasm] → AMP [cytosol] + H+ [cytosol] + Octadecenoyl-CoA (n-C18:1CoA) [cytosol] + Diphosphate [cytosol]. Fatty-acid-CoA ligase (octadecenoate transport via vectoral Co-A coupling), encoded by WP_017607202.1 or WP_017609008.1 or WP_017611063.1 or WP_017611291.1.
- H2O + Octadecenoyl-CoA (n-C18:1CoA) → CoA + H+ + Octadecenoate (n-C18:1) in the cytosol. Fatty-acid-CoA thioesterase (octadecenoate), encoded by WP_017608269.1.
- ATP [cytosol] + CoA [cytosol] + H+ [periplasm] + Hexanoate (n-C6:0) [periplasm] → AMP [cytosol] + H+ [cytosol] + Hexanoyl-CoA (n-C6:0CoA) [cytosol] + Diphosphate [cytosol]. Fatty-acid-CoA ligase (hexanoate transport via vectoral Co-A coupling), encoded by WP_017607202.1 or WP_017607758.1 or WP_017609008.1 or WP_017611063.1 or WP_017611291.1.
- H2O + Hexanoyl-CoA (n-C6:0CoA) → CoA + H+ + Hexanoate (n-C6:0) in the cytosol. Fatty-acid-CoA thioesterase (hexanoate), encoded by WP_017608269.1.
- ATP [cytosol] + CoA [cytosol] + H+ [periplasm] + Octanoate (n-C8:0) [periplasm] → AMP [cytosol] + H+ [cytosol] + Octanoyl-CoA (n-C8:0CoA) [cytosol] + Diphosphate [cytosol]. Fatty-acid-CoA ligase (octanoate transport via vectoral Co-A coupling), encoded by WP_017607202.1 or WP_017607758.1 or WP_017609008.1 or WP_017611063.1 or WP_017611291.1.
- H2O + Octanoyl-CoA (n-C8:0CoA) → CoA + H+ + Octanoate (n-C8:0) in the cytosol. Fatty-acid-CoA thioesterase (octanoate), encoded by WP_017608269.1.
- Acetyl-CoA + D-Glucosamine 1-phosphate → N-Acetyl-D-glucosamine 1-phosphate + CoA + H+ in the cytosol. Glucosamine-1-phosphate N-acetyltransferase (EC 2.3.1.157), encoded by WP_026127102.1.
- N-Acetyl-D-glucosamine 1-phosphate + H+ + UTP → Diphosphate + UDP-N-acetyl-D-glucosamine in the cytosol. UDP-N-acetylglucosamine diphosphorylase (EC 2.7.7.23), encoded by WP_026127102.1.
- Phosphoenolpyruvate + UDP-N-acetyl-D-glucosamine → Phosphate + UDP-N-acetyl-3-O-(1-carboxyvinyl)-D-glucosamine in the cytosol. UDP-N-acetylglucosamine 1-carboxyvinyltransferase (EC 2.5.1.7), encoded by WP_026126526.1.
- H+ + NADPH + UDP-N-acetyl-3-O-(1-carboxyvinyl)-D-glucosamine → NADP+ + UDP-N-acetylmuramate in the cytosol. UDP-N-acetylenolpyruvoylglucosamine reductase (EC 1.3.1.98), encoded by WP_033353519.1.
- L-Alanine + ATP + UDP-N-acetylmuramate → ADP + H+ + Phosphate + UDP-N-acetylmuramoyl-L-alanine in the cytosol. UDP-N-acetylmuramoyl-L-alanine synthetase (EC 6.3.2.8), no gene assigned.
- ATP + D-Glutamate + UDP-N-acetylmuramoyl-L-alanine → ADP + H+ + Phosphate + UDP-N-acetylmuramoyl-L-alanyl-D-glutamate in the cytosol. UDP-N-acetylmuramoyl-L-alanyl-D-glutamate synthetase (EC 6.3.2.9), encoded by WP_017608041.1.
- Meso-2,6-Diaminoheptanedioate + ATP + UDP-N-acetylmuramoyl-L-alanyl-D-glutamate → ADP + H+ + Phosphate + UDP-N-acetylmuramoyl-L-alanyl-D-gamma-glutamyl-meso-2,6-diaminopimelate in the cytosol. UDP-N-acetylmuramoyl-L-alanyl-D-glutamyl-meso-2,6-diaminopimelate synthetase (EC 6.3.2.13), encoded by WP_017608044.1 or WP_017609275.1.
- CTP + D-Glucose 1-phosphate + H+ ⇌ Diphosphate + CDP-glucose in the cytosol. Alpha-D-glucose cytidylyltransferase (EC 2.7.7.33), no gene assigned.
- CDP-glucose → H2O + CDP-4-dehydro-6-deoxy-D-glucose in the cytosol. CDP glucose 4 6 dehydratase (EC 4.2.1.45), no gene assigned.
- H+ + NADH + CDP-4-dehydro-6-deoxy-D-glucose → H2O + NAD+ + CDP-4-dehydro-3-6-dideoxy-D-glucose in the cytosol. CDP 4 dehydro 6 deoxyglucose reductase, no gene assigned.
- H+ + NADH + CDP-4-dehydro-3-6-dideoxy-D-glucose → NAD+ + CDP-abequose in the cytosol. CDP abequose synthase, no gene assigned.
- CDP-abequose + Undecaprenyl diphosphate galactose-rhamnose-mannose → CDP + H+ + Undecaprenyl diphosphate galactose-rhamnose-mannose-abequose in the cytosol. Abequosyl transferase, no gene assigned.
- Acetyl-CoA + Undecaprenyl diphosphate galactose-rhamnose-mannose-abequose → CoA + Undecaprenyl diphosphate galactose-rhamnose-mannose-abequose-acetyl in the cytosol. O-antigen Acetyl-Transferase, no gene assigned.
- DTTP + D-Glucose 1-phosphate + H+ → DTDPglucose + Diphosphate in the cytosol. Glucose-1-phosphate thymidylyltransferase (EC 2.7.7.24), encoded by WP_017608226.1 or WP_033353936.1.
- DTDPglucose → DTDP-4-dehydro-6-deoxy-D-glucose + H2O in the cytosol. DTDPglucose 4,6-dehydratase (EC 4.2.1.46), encoded by WP_017608227.1 or WP_017609328.1.
- DTDP-4-dehydro-6-deoxy-D-glucose → DTDP-4-dehydro-6-deoxy-L-mannose in the cytosol. DTDP-4-dehydrorhamnose 3,5-epimerase (EC 5.1.3.13), encoded by WP_017609337.1.
- D-Glucose 1-phosphate + H+ + UTP → Diphosphate + UDPglucose in the cytosol. UTP-glucose-1-phosphate uridylyltransferase (irreversible) (EC 2.7.7.9), encoded by WP_017607053.1 or WP_017608230.1.
- H2O + 2 NAD+ + UDPglucose → 3 H+ + 2 NADH + UDP-D-glucuronate in the cytosol. UDPglucose 6-dehydrogenase (EC 1.1.1.22), encoded by WP_017608219.1 or WP_026126660.1.
- D-Fructose 6-phosphate + L-Glutamine → D-Glucosamine 6-phosphate + L-Glutamate in the cytosol. Glutamine-fructose-6-phosphate transaminase (EC 2.6.1.16), encoded by WP_017608334.1 or WP_083917875.1.
- D-Glutamate ⇌ L-Glutamate in the cytosol. Glutamate racemase (EC 5.1.1.3), encoded by WP_017610053.1.
- H2O + 1D-myo-Inositol 1-phosphate → Myo-Inositol + Phosphate in the cytosol. Myo-inositol 1-phosphatase (EC 3.1.3.25), encoded by WP_017608283.1 or WP_017610518.1.
- 2 Undecaprenyl-diphospho-N-acetylmuramoyl-(N-acetylglucosamine)-L-ala-D-glu-meso-2,6-diaminopimeloyl-D-ala-D-ala → 2 H+ + Two linked disacharide pentapeptide murein units (uncrosslinked, middle of chain) + 2 Undecaprenyl diphosphate in the extracellular space. Murein polymerizing transglycosylase, encoded by WP_017609398.1.
- Two linked disacharide pentapeptide murein units (uncrosslinked, middle of chain) → D-Alanine + Two disacharide linked murein units, pentapeptide crosslinked tetrapeptide (A2pm->D-ala) (middle of chain) in the extracellular space. Murein crosslinking transpeptidase 1A:(A2pm->D-ala) (periplasm), encoded by WP_017609398.1.
- Two linked disacharide pentapeptide murein units (uncrosslinked, middle of chain) → D-Alanyl-D-alanine + Two disacharide linked murein units, pentapeptide corsslinked tripeptide (A2pm->A2pm) (middle of chain) in the extracellular space. Murein crosslinking transpeptidase 1B:(A2pm->A2pm) (periplasm), encoded by WP_017609398.1.
- Two linked disacharide pentapeptide murein units (uncrosslinked, middle of chain) + Undecaprenyl-diphospho-N-acetylmuramoyl-(N-acetylglucosamine)-L-ala-D-glu-meso-2,6-diaminopimeloyl-D-ala-D-ala → H+ + Three linked disacharide pentapeptide murein units (uncrosslinked, middle of chain) + Undecaprenyl diphosphate in the extracellular space. Murein polymerizing transglycosylase 2 (three linked units), encoded by WP_017609398.1.
- Three linked disacharide pentapeptide murein units (uncrosslinked, middle of chain) → 2 D-Alanine + Three disacharide linked murein units (pentapeptide crosslinked tetrapeptide (A2pm->D-ala) tetrapeptide corsslinked tetrapeptide (A2pm->D-ala)) (middle of chain) in the extracellular space. Murein crosslinking transpeptidase 1A:(A2pm->D-ala) (periplasm), encoded by WP_017609398.1.
- H2O + Undecaprenyl diphosphate → H+ + Phosphate + Undecaprenyl phosphate in the cytosol. Undecaprenyl-diphosphatase, encoded by WP_017609263.1 or WP_017610458.1.
- 2 H+ + Undecaprenyl phosphate + UDPgalactose → UMP + Undecaprenyl diphosphate galactose in the cytosol. Undecaprenol-phosphate galactosephosphotransferase, no gene assigned.
- DTDP-L-rhamnose + Undecaprenyl diphosphate galactose → DTDP + H+ + Undecaprenyl diphosphate galactose-rhamnose in the cytosol. Rhamnosyl transferase, no gene assigned.
- GDP-D-mannose + Undecaprenyl diphosphate galactose-rhamnose → GDP + H+ + Undecaprenyl diphosphate galactose-rhamnose-mannose in the cytosol. Mannosyl transferase, no gene assigned.

Genes: WP_017607446.1, WP_017609611.1, WP_017609951.1, WP_017611218.1, WP_017610561.1, WP_083917949.1, WP_017611369.1, WP_026126579.1, WP_017608269.1, WP_017607202.1, WP_017607758.1, WP_017609008.1, WP_017611063.1, WP_017611291.1, WP_026127102.1, WP_017608226.1, WP_033353936.1, WP_017607053.1, WP_017608230.1, WP_017608334.1, WP_083917875.1, WP_017610053.1, WP_017609398.1, WP_017608283.1, WP_017610518.1, WP_017608042.1, WP_017609337.1, WP_017608227.1, WP_017609328.1, WP_017608044.1, WP_017609275.1, WP_026126526.1, WP_017607426.1, WP_017608039.1, WP_017608041.1, WP_033353519.1, WP_017609263.1, WP_017610458.1, WP_017608219.1, WP_026126660.1, WP_017608043.1